A KEGG organism pathway
Organism: Phocoena sinus (vaquita) (Eukaryotes > Animals > Mammals > Artiodactyla)
The steps and any description are KEGG's general ones. This genome's genes are matched to them by orthology.

Genes
* DNTT (116741659): DNA nucleotidylexotransferase isoform X1 [K00977; EC 2.7.7.31]
* POLL (116741723): DNA polymerase lambda isoform X1 [K03512; EC 2.7.7.7, 4.2.99.-]
* POLM (116759426): LOW QUALITY PROTEIN: DNA-directed DNA/RNA polymerase mu [K03513; EC 2.7.7.7]
* FEN1 (116757881): flap endonuclease 1 [K04799; EC 3.1.-.-]
* PRKDC (116742151): LOW QUALITY PROTEIN: DNA-dependent protein kinase catalytic subunit [K06642; EC 2.7.11.1]
* LIG4 (116743046): DNA ligase 4 [K10777; EC 6.5.1.1]
* MRE11 (116758203): double-strand break repair protein MRE11 [K10865]
* RAD50 (116751515): DNA repair protein RAD50 [K10866; EC 3.6.-.-]
* 116750538: LOW QUALITY PROTEIN: X-ray repair cross-complementing protein 6-like [K10884]
* XRCC6 (116760924): X-ray repair cross-complementing protein 6 isoform X1 [K10884]
* XRCC5 (116756621): ATP-dependent DNA helicase 2 subunit 2 [K10885]
* XRCC4 (116751524): DNA-repair protein XRCC4 [K10886]
* DCLRE1C (116748759): DNA cross-link repair 1C protein [K10887; EC 3.1.-.-]
* NHEJ1 (116757049): non-homologous end-joining factor 1 [K10980]

Name of this pathway: Non-homologous end-joining - Phocoena sinus (vaquita)
KEGG pathway psiu03450
Class: Genetic Information Processing > Replication and repair

Nonhomologous end joining (NHEJ) eliminates DNA double-strand breaks (DSBs) by direct ligation. NHEJ involves binding of the KU heterodimer to double-stranded DNA ends, recruitment of DNA-PKcs (MRX complex in yeast), processing of ends, and recruitment of the DNA ligase IV (LIG4)-XRCC4 complex, which brings about ligation. A recent study shows that bacteria accomplish NHEJ using just two proteins (Ku and DNA ligase), whereas eukaryotes require many factors. NHEJ repairs DSBs at all stages of the cell cycle, bringing about the ligation of two DNA DSBs without the need for sequence homology, and so is error-prone.
